A KEGG organism pathway
Organism: Rhodobiaceae bacterium SMS8 (Prokaryotes > Bacteria > Alphaproteobacteria > unclassified Rhodobiaceae)
Genes are placed on KEGG's reference pathway by orthology. The organism may not use every step.
Only part of this genome's gene assignments is listed here.

Genes:
- icd (RHODOSMS8_01599): isocitrate dehydrogenase [K00031; EC 1.1.1.42]
- smtB (RHODOSMS8_01024): alpha-methylacyl-CoA racemase [K01796; EC 5.1.99.4]
- RHODOSMS8_03706: long-chain-fatty-acid--CoA ligase FadD13 [K01897; EC 6.2.1.3]
- nudC (RHODOSMS8_03570): NAD+ diphosphatase [K03426; EC 3.6.1.22]
- srpA (RHODOSMS8_00278): catalase [K03781; EC 1.11.1.6]
- sodC (RHODOSMS8_02983): superoxide dismutase, Cu-Zn family [K04565; EC 1.15.1.1]

The pathway described above: Peroxisome - Rhodobiaceae bacterium SMS8
KEGG pathway rbs04146
Class: Cellular Processes > Transport and catabolism
